AGORA2 Lactobacillus taiwanensis DSM 21401: Exchange/demand reaction
Organism: Lactobacillus taiwanensis DSM 21401
115 reactions and 111 genes.
Reactions are grouped by the subsystem they have in other AGORA2 strains.

- ATP + H2O => ADP + H+ + phosphate in the cytoplasm. Demand for ATP, Cytosolic, no gene assigned. MetaNetX MNXR892.
- => DNA replication in the cytoplasm. DNA replication, encoded by FD18_RS02990 and FD18_RS06940 and FD18_RS06335 and FD18_RS07550 and unknown gene and FD18_RS04235 and FD18_RS05860 and FD18_RS03020 and FD18_RS01970 and FD18_RS04890 and unknown gene and FD18_RS07995 and FD18_RS07585 and FD18_RS04230 and FD18_RS04995 and FD18_RS03000 and (FD18_RS01480 or FD18_RS07620) and FD18_RS06945 and FD18_RS03005 and FD18_RS07590 and FD18_RS03015 and FD18_RS02000 and FD18_RS07425.
- => Protein biosynthesis in the cytoplasm. Protein biosynthesis, encoded by FD18_RS00190 and FD18_RS05835 and FD18_RS02985 and FD18_RS04360 and FD18_RS00720 and FD18_RS04390 and FD18_RS00140 and FD18_RS09210 and FD18_RS07635 and unknown gene and FD18_RS01610 and FD18_RS02235 and FD18_RS00215 and FD18_RS08110 and FD18_RS00380 and FD18_RS00180 and FD18_RS00250 and FD18_RS01895 and FD18_RS04990 and FD18_RS01915 and FD18_RS05830 and FD18_RS04955 and FD18_RS05065 and FD18_RS00115 and FD18_RS00195 and FD18_RS04255 and FD18_RS02580 and FD18_RS03925 and FD18_RS00240 and FD18_RS08255 and FD18_RS00890 and FD18_RS00290 and FD18_RS00155 and FD18_RS00080 and (FD18_RS03895 or FD18_RS01875) and FD18_RS02505 and FD18_RS00235 and FD18_RS00185 and FD18_RS02970 and FD18_RS03025 and FD18_RS00255 and FD18_RS06330 and FD18_RS06325 and FD18_RS03920 and FD18_RS07985 and FD18_RS00160 and FD18_RS00175 and FD18_RS05070 and FD18_RS04245 and (FD18_RS00170 or FD18_RS00945) and FD18_RS00320 and FD18_RS05855 and FD18_RS06260 and FD18_RS00150 and FD18_RS08220 and FD18_RS06810 and FD18_RS06255 and FD18_RS01920 and FD18_RS04250 and FD18_RS00220 and FD18_RS00740 and FD18_RS00165 and FD18_RS06295 and FD18_RS01820 and FD18_RS00210 and FD18_RS02995 and FD18_RS00230 and FD18_RS00200 and FD18_RS00205 and FD18_RS00145 and FD18_RS00225 and FD18_RS01815 and FD18_RS00075 and FD18_RS00120 and FD18_RS00105 and FD18_RS07990 and FD18_RS02520.
- => RNA transcription in the cytoplasm. RNA transcription, encoded by FD18_RS06340 and FD18_RS03030 and FD18_RS02395 and FD18_RS02515 and unknown gene and FD18_RS00270 and FD18_RS02400 and FD18_RS00265 and FD18_RS04895 and unknown gene and FD18_RS02630 and FD18_RS00110 and FD18_RS07465.
Boundary reactions, cytoplasm, leaves the system: 4-Hydroxy-benzyl alcohol; 5-deoxyribose; Hydroquinone; L-homocysteine.
Boundary reactions, extracellular, both ways: meso-2,6-Diaminoheptanedioate; 4-hydroxybenzoate; Acetate; Acetaldehyde; N-acetyl-D-glucosamine; D-alanine; L-alanyl-L-aspartate; L-alanyl-L-glutamine; L-alanyl-L-glutamate; L-alanylglycine; L-alanyl-L-histidine; L-alanyl-L-leucine; L-alanyl-L-threonine; L-arabinose; Arbutin; L-arginine; calcium(2+); Cadmium; cellobiose; L-cysteinylglycine; Chloride; Carbon dioxide; Co2+; Cu2+; Dextrin; Ethanol; Fe2+; Fe3+; Folate; D-Fructose; D-Galactose; galactitol; D-Glucosamine; D-glucose; L-glutamine; Glycine; Glycyl-L-asparagine; Glycyl-L-aspartate; glycine betaine; Glycerol; Glycerol 3-phosphate; Gly-Cys; Glycyl-L-glutamine; Glycyl-L-glutamate; Glycylleucine; Glycyl-L-methionine; Glycylphenylalanine; Glycylproline; Glycyl-L-tyrosine; proton; Water; Hg2+; L-histidine; Hypoxanthine; L-isoleucine; potassium; D-lactate; L-lactate; Lactose; L-leucine; Maltose; Maltohexaose; maltotriose; D-Mannose; D-Methionine; L-methionine; L-methionyl-L-alanine; L-methionine-R-sulfoxide; L-Methionine Sulfoxide; magnesium; Mn2+; D-Mannitol; Menaquinone 7; Sodium; Nicotinate; Ammonium; O2; octadecanoate (n-C18:0); Ornithine; Lead; L-phenylalanine; Protoheme; hydrogenphosphate; (R)-Pantothenate; L-proline; Putrescine; Riboflavin; Salicin; D-glucitol; D-serine; L-serine; Siroheme; sulfate; Spermidine; Succinate; Sucrose; Thiamin; L-threonine; Trehalose; L-tryptophan; L-tyrosine; uracil; L-valine; Xanthine; Zinc.
Boundary reactions, cytoplasm, both ways: Produced biomass; Peptidoglycan polymer (n-1 subunits).

Genes: FD18_RS02990, FD18_RS06940, FD18_RS06335, FD18_RS07550, FD18_RS04235, FD18_RS05860, FD18_RS03020, FD18_RS01970, FD18_RS04890, FD18_RS07995, FD18_RS07585, FD18_RS04230, FD18_RS04995, FD18_RS03000, FD18_RS01480, FD18_RS07620, FD18_RS06945, FD18_RS03005, FD18_RS07590, FD18_RS03015, FD18_RS02000, FD18_RS07425, FD18_RS00190, FD18_RS05835, FD18_RS02985, FD18_RS04360, FD18_RS00720, FD18_RS04390, FD18_RS00140, FD18_RS09210, FD18_RS07635, FD18_RS01610, FD18_RS02235, FD18_RS00215, FD18_RS08110, FD18_RS00380, FD18_RS00180, FD18_RS00250, FD18_RS01895, FD18_RS04990, FD18_RS01915, FD18_RS05830, FD18_RS04955, FD18_RS05065, FD18_RS00115, FD18_RS00195, FD18_RS04255, FD18_RS02580, FD18_RS03925, FD18_RS00240, FD18_RS08255, FD18_RS00890, FD18_RS00290, FD18_RS00155, FD18_RS00080, FD18_RS03895, FD18_RS01875, FD18_RS02505, FD18_RS00235, FD18_RS00185, FD18_RS02970, FD18_RS03025, FD18_RS00255, FD18_RS06330, FD18_RS06325, FD18_RS03920, FD18_RS07985, FD18_RS00160, FD18_RS00175, FD18_RS05070, FD18_RS04245, FD18_RS00170, FD18_RS00945, FD18_RS00320, FD18_RS05855, FD18_RS06260, FD18_RS00150, FD18_RS08220, FD18_RS06810, FD18_RS06255, FD18_RS01920, FD18_RS04250, FD18_RS00220, FD18_RS00740, FD18_RS00165, FD18_RS06295, FD18_RS01820, FD18_RS00210, FD18_RS02995, FD18_RS00230, FD18_RS00200, FD18_RS00205, FD18_RS00145, FD18_RS00225, FD18_RS01815, FD18_RS00075, FD18_RS00120, FD18_RS00105, FD18_RS07990, FD18_RS02520, FD18_RS06340, FD18_RS03030, FD18_RS02395, FD18_RS02515, FD18_RS00270, FD18_RS02400, FD18_RS00265, FD18_RS04895, FD18_RS02630, FD18_RS00110, FD18_RS07465